One subsystem of AGORA2 Brevibacterium senegalense JC43, a genome-scale metabolic model of Brevibacterium senegalense JC43, version 2.01: 4 reactions and 4 genes.

- Adenine + 5-Phospho-alpha-D-ribose 1-diphosphate => AMP + Diphosphate in the cytosol. Adenine Phosphoribosyltransferase (EC 2.4.2.7, 2.4.2.8), encoded by HGBR_RS12205.
- Guanine + 5-Phospho-alpha-D-ribose 1-diphosphate => GMP + Diphosphate in the cytosol. Guanine Phosphoribosyltransferase (EC 2.4.2.22, 2.4.2.7, 2.4.2.8), encoded by HGBR_RS11550.
- Hypoxanthine + 5-Phospho-alpha-D-ribose 1-diphosphate => IMP + Diphosphate in the cytosol. Hypoxanthine Phosphoribosyltransferase (Hypoxanthine) (EC 2.4.2.8), encoded by HGBR_RS11550.
- 5-Phospho-alpha-D-ribose 1-diphosphate + uracil => Diphosphate + UMP in the cytosol. uracil phosphoribosyltransferase (EC 2.4.2.9), encoded by (HGBR_RS07330 or HGBR_RS01250) and HGBR_RS01250.

Genes: HGBR_RS12205, HGBR_RS11550, HGBR_RS07330, HGBR_RS01250

Subsystem: Nucleotide salvage pathway